Organism: Neisseria arctica. Proteins placed by automatic annotation (unreviewed entries).

Sub-pathway: phenylpyruvate from prephenate
Step 1 of 1: prephenate dehydratase (EC 4.2.1.51); chorismate mutase (EC 5.4.99.5). Genes: PL75_02530 (A0A0J0YTM6)
  prephenate + H(+) = 3-phenylpyruvate + CO2 + H2O [RHEA:21648]
  chorismate = prephenate [RHEA:13897]

Pathway: L-phenylalanine biosynthesis (amino-acid biosynthesis) in Neisseria arctica.
